# Fatty acid degradation - Pseudodesulfovibrio cashew
KEGG pathway psel00071
Organism: Pseudodesulfovibrio cashew (Prokaryotes > Bacteria > Thermodesulfobacteriota > Pseudodesulfovibrio)
Derived from the reference map by orthology, which does not show that the pathway is active here.
Class: Metabolism > Lipid metabolism

[Reactions]
  Hexadecanoic acid <=> Palmitoyl-CoA. ATP + Hexadecanoic acid + CoA <=> AMP + Palmitoyl-CoA + Diphosphate (R01280, EC 6.2.1.3). Catalysed by long-chain-fatty-acid---CoA ligase: GM415_00655, GM415_02095, GM415_07730.
  Primary alcohol <=> Aldehyde. Primary alcohol + NAD+ <=> Aldehyde + NADH + H+ (R00623, EC 1.1.1.1). Catalysed by alcohol dehydrogenase: GM415_09685, GM415_15920.

[Modules complete in this genome]
  beta-Oxidation, acyl-CoA synthesis (M00086)
